IMP biosynthesis via de novo pathway in Pseudomonas taeanensis MS-3

Class: Purine metabolism. Proteins placed by automatic annotation (unreviewed entries).

Sub-pathway: IMP from 5-formamido-1-(5-phospho-D-ribosyl)imidazole-4-carboxamide
Step 1 of 1: IMP cyclohydrolase (EC 3.5.4.10); phosphoribosylaminoimidazolecarboxamide formyltransferase (EC 2.1.2.3). Genes: purH (TMS3_0106180, A0A0A1YNP5)
  IMP + H2O = 5-formamido-1-(5-phospho-D-ribosyl)imidazole-4-carboxamide [RHEA:18445]
  (6R)-10-formyltetrahydrofolate + 5-amino-1-(5-phospho-beta-D-ribosyl)imidazole-4-carboxamide = 5-formamido-1-(5-phospho-D-ribosyl)imidazole-4-carboxamide + (6S)-5,6,7,8-tetrahydrofolate [RHEA:22192]

Sub-pathway: N(1)-(5-phospho-D-ribosyl)glycinamide from 5-phospho-alpha-D-ribose 1-diphosphate
Step 1 of 2: amidophosphoribosyltransferase (EC 2.4.2.14). Genes: purF (TMS3_0112345, A0A0A1YMS2)
  5-phospho-beta-D-ribosylamine + L-glutamate + diphosphate = 5-phospho-alpha-D-ribose 1-diphosphate + L-glutamine + H2O [RHEA:14905]
Step 2 of 2: phosphoribosylamine--glycine ligase (EC 6.3.4.13). Genes: purD (TMS3_0106170, A0A0A1YR71)
  5-phospho-beta-D-ribosylamine + glycine + ATP = N(1)-(5-phospho-beta-D-ribosyl)glycinamide + ADP + phosphate + H(+) [RHEA:17453]

Sub-pathway: N(2)-formyl-N(1)-(5-phospho-D-ribosyl)glycinamide from N(1)-(5-phospho-D-ribosyl)glycinamide (10-formyl THF route)
Step 1 of 1: phosphoribosylglycinamide formyltransferase 1 (EC 2.1.2.2). Genes: purN (TMS3_0114225, A0A0A1YI51)
  N(1)-(5-phospho-beta-D-ribosyl)glycinamide + (6R)-10-formyltetrahydrofolate = N(2)-formyl-N(1)-(5-phospho-beta-D-ribosyl)glycinamide + (6S)-5,6,7,8-tetrahydrofolate + H(+) [RHEA:15053]

Sub-pathway: N(2)-formyl-N(1)-(5-phospho-D-ribosyl)glycinamide from N(1)-(5-phospho-D-ribosyl)glycinamide (formate route)
Step 1 of 1: phosphoribosylglycinamide formyltransferase 2 (EC 6.3.1.21). Genes: purT (TMS3_0110045, A0A0A1YLA1)
  N(1)-(5-phospho-beta-D-ribosyl)glycinamide + formate + ATP = N(2)-formyl-N(1)-(5-phospho-beta-D-ribosyl)glycinamide + ADP + phosphate + H(+) [RHEA:24829]

Sub-pathway: 5-amino-1-(5-phospho-D-ribosyl)imidazole from N(2)-formyl-N(1)-(5-phospho-D-ribosyl)glycinamide
Step 1 of 2: phosphoribosylformylglycinamidine synthase (EC 6.3.5.3). Genes: purL (TMS3_0110010, A0A0A1YMG5)
  N(2)-formyl-N(1)-(5-phospho-beta-D-ribosyl)glycinamide + L-glutamine + ATP + H2O = 2-formamido-N(1)-(5-O-phospho-beta-D-ribosyl)acetamidine + L-glutamate + ADP + phosphate + H(+) [RHEA:17129]
Step 2 of 2: phosphoribosylformylglycinamidine cyclo-ligase (EC 6.3.3.1). Genes: purM (TMS3_0114220, A0A0A1YFF1)
  2-formamido-N(1)-(5-O-phospho-beta-D-ribosyl)acetamidine + ATP = 5-amino-1-(5-phospho-beta-D-ribosyl)imidazole + ADP + phosphate + H(+) [RHEA:23032]

Sub-pathway: 5-amino-1-(5-phospho-D-ribosyl)imidazole-4-carboxylate from 5-amino-1-(5-phospho-D-ribosyl)imidazole (N5-CAIR route)
Step 1 of 2: 5-(carboxyamino)imidazole ribonucleotide synthase (EC 6.3.4.18). Genes: purK (TMS3_0103370, A0A0A1YPW5)
  5-amino-1-(5-phospho-beta-D-ribosyl)imidazole + hydrogencarbonate + ATP = 5-carboxyamino-1-(5-phospho-D-ribosyl)imidazole + ADP + phosphate + 2 H(+) [RHEA:19317]
Step 2 of 2: 5-(carboxyamino)imidazole ribonucleotide mutase (EC 5.4.99.18). Genes: purE (TMS3_0103365, A0A0A1YM67)
  5-carboxyamino-1-(5-phospho-D-ribosyl)imidazole + H(+) = 5-amino-1-(5-phospho-D-ribosyl)imidazole-4-carboxylate [RHEA:13193]

Sub-pathway: 5-amino-1-(5-phospho-D-ribosyl)imidazole-4-carboxamide from 5-amino-1-(5-phospho-D-ribosyl)imidazole-4-carboxylate
Step 1 of 2: phosphoribosylaminoimidazolesuccinocarboxamide synthase (EC 6.3.2.6). Genes: purC (TMS3_0120815, A0A0A1YG89)
  5-amino-1-(5-phospho-D-ribosyl)imidazole-4-carboxylate + L-aspartate + ATP = (2S)-2-[5-amino-1-(5-phospho-beta-D-ribosyl)imidazole-4-carboxamido]succinate + ADP + phosphate + 2 H(+) [RHEA:22628]
Step 2 of 2: adenylosuccinate lyase (EC 4.3.2.2). Genes: TMS3_0116680 (A0A0A1YGP3)
  N(6)-(1,2-dicarboxyethyl)-AMP = fumarate + AMP [RHEA:16853]
  (2S)-2-[5-amino-1-(5-phospho-beta-D-ribosyl)imidazole-4-carboxamido]succinate = 5-amino-1-(5-phospho-beta-D-ribosyl)imidazole-4-carboxamide + fumarate [RHEA:23920]

Sub-pathway: formate from 10-formyl-5,6,7,8-tetrahydrofolate
Step 1 of 1: formyltetrahydrofolate deformylase (EC 3.5.1.10). Genes: purU (TMS3_0109120, A0A0A1YIE1), purU (TMS3_0100650, A0A0A1YKR9), purU (TMS3_0107275, A0A0A1YQU8), purU (TMS3_0107205, A0A0A1YR21)
  (6R)-10-formyltetrahydrofolate + H2O = (6S)-5,6,7,8-tetrahydrofolate + formate + H(+) [RHEA:19833]
